Carbohydrate-active enzymes of one genome, by CAZy family (locus or protein name [GenBank protein]).
Glycoside Hydrolases (GH) in 88 proteins; GlycosylTransferases (GT) in 34 proteins; Polysaccharide Lyases (PL) in 5 proteins; Carbohydrate Esterases (CE) in 7 proteins; Auxiliary Activitys (AA) in 1 proteins; Carbohydrate-Binding Modules (CBM) in 18 proteins

GH1
  PA2024_26400 (fragment) [BFV45997.1]
  PA2024_26390 (fragment) [BFV45996.1]
  PA2024_38060 (fragment) [BFV47163.1]
GH3
  PA2024_38020 (fragment) [BFV47159.1]
  PA2024_59160 (fragment) [BFV49273.1]
  PA2024_59150 (fragment) [BFV49272.1]
  PA2024_38030 (fragment) [BFV47160.1]
  PA2024_26560 (fragment) [BFV46013.1]
  PA2024_34670 [BFV46824.1]
GH8
  PA2024_33120 (BcsZ) [BFV46669.1]
GH13
  PA2024_21370 (fragment) [BFV45494.1]
  PA2024_21430 (fragment) [BFV45500.1]
  PA2024_34370 (fragment) [BFV46794.1]
  PA2024_21450 (fragment) [BFV45502.1]
  PA2024_34400 [BFV46797.1]
  PA2024_21380 (fragment) [BFV45495.1]
  PA2024_21440 (fragment) [BFV45501.1]
  PA2024_21470 (fragment) [BFV45504.1]
  PA2024_21360 (fragment) [BFV45493.1]
  PA2024_53460 [BFV48703.1]
  PA2024_34390 (fragment) [BFV46796.1]
  PA2024_54900 (GtfA) (fragment) [BFV48847.1]
  PA2024_21480 (fragment) [BFV45505.1]
  PA2024_17320 (fragment) [BFV45089.1]
  PA2024_17310 (fragment) [BFV45088.1]
  PA2024_34360 (fragment) [BFV46793.1]
  PA2024_34380 (fragment) [BFV46795.1]
  PA2024_21350 (fragment) [BFV45492.1]
  PA2024_52700 (fragment) [BFV48627.1]
  PA2024_52720 (fragment) [BFV48629.1]
GH15
  PA2024_21520 [BFV45509.1]
GH16
  PA2024_26580 [BFV46015.1]
  PA2024_38010 [BFV47158.1]
GH18+CBM5
  PA2024_57850 (fragment) [BFV49142.1]
GH18+CBM5+CBM5
  PA2024_57830 [BFV49140.1]
GH20
  PA2024_44560 (fragment) [BFV47813.1]
  PA2024_44570 (fragment) [BFV47814.1]
GH23
  PA2024_30260 (fragment) [BFV46383.1]
  PA2024_07950 (fragment) [BFV44152.1]
  PA2024_48950 [BFV48252.1]
  PA2024_07960 (fragment) [BFV44153.1]
  PA2024_00210 [BFV43378.1]
GH23+CBM50
  PA2024_45280 [BFV47885.1]
GH28
  PA2024_54300 (fragment) [BFV48787.1]
  PA2024_54290 (fragment) [BFV48786.1]
GH32+CBM38+GH32
  PA2024_17240 [BFV45081.1]
GH33
  PA2024_62580 (fragment) [BFV49615.1]
GH43
  PA2024_36120 (AbnA) [BFV46969.1]
  PA2024_35010 (fragment) [BFV46858.1]
  PA2024_48380 (fragment) [BFV48195.1]
  PA2024_54390 (fragment) [BFV48796.1]
  PA2024_48630 (fragment) [BFV48220.1]
  PA2024_48390 (fragment) [BFV48196.1]
  PA2024_35000 (fragment) [BFV46857.1]
  PA2024_48510 [BFV48208.1]
  PA2024_48370 (fragment) [BFV48194.1]
  PA2024_48530 (fragment) [BFV48210.1]
  PA2024_48400 (fragment) [BFV48197.1]
  PA2024_48360 (fragment) [BFV48193.1]
  PA2024_48520 (fragment) [BFV48209.1]
  PA2024_48410 (fragment) [BFV48198.1]
GH43+CBM13+CBM13
  PA2024_48620 (fragment) [BFV48219.1]
GH43+CBM91
  PA2024_54400 (fragment) [BFV48797.1]
GH63
  PA2024_62140 (fragment) [BFV49571.1]
  PA2024_62150 (fragment) [BFV49572.1]
GH73
  PA2024_13860 (fragment) [BFV44743.1]
  PA2024_13870 (fragment) [BFV44744.1]
GH77
  PA2024_52750 (fragment) [BFV48632.1]
  PA2024_52740 (fragment) [BFV48631.1]
GH97
  PA2024_34330 (fragment) [BFV46790.1]
  PA2024_03200 [BFV43677.1]
  PA2024_34320 (fragment) [BFV46789.1]
  PA2024_34310 (fragment) [BFV46788.1]
GH103
  PA2024_51400 (fragment) [BFV48497.1]
  PA2024_51410 (fragment) [BFV48498.1]
GH105
  PA2024_54370 (fragment) [BFV48794.1]
  PA2024_54380 (fragment) [BFV48795.1]
  PA2024_54360 [BFV48793.1]
GH109
  PA2024_06270 [BFV43984.1]
GH146
  PA2024_48430 [BFV48200.1]
GH171
  PA2024_12290 [BFV44586.1]
GH186
  PA2024_09790 (MdoG) (fragment) [BFV44336.1]
GHnc
  PA2024_11790 [BFV44536.1]
  PA2024_32260 [BFV46583.1]
  PA2024_27680 (fragment) [BFV46125.1]
GT1
  PA2024_43310 (fragment) [BFV47688.1]
GT2
  PA2024_33080 (fragment) [BFV46665.1]
  PA2024_44240 (fragment) [BFV47781.1]
  PA2024_44250 (fragment) [BFV47782.1]
  PA2024_09770 [BFV44334.1]
  PA2024_33070 (fragment) [BFV46664.1]
  PA2024_53260 [BFV48683.1]
GT4
  PA2024_43860 (fragment) [BFV47743.1]
  PA2024_44030 (fragment) [BFV47760.1]
  PA2024_43810 (fragment) [BFV47738.1]
  PA2024_43870 (fragment) [BFV47744.1]
  PA2024_44000 [BFV47757.1]
  PA2024_43820 (fragment) [BFV47739.1]
GT5
  PA2024_52670 [BFV48624.1]
GT9
  PA2024_07110 (fragment) [BFV44068.1]
  PA2024_08170 (fragment) [BFV44174.1]
  PA2024_07120 (fragment) [BFV44069.1]
GT19
  PA2024_16710 (LpxB) [BFV45028.1]
GT25
  PA2024_51990 (fragment) [BFV48556.1]
  PA2024_07130 [BFV44070.1]
GT28
  PA2024_06540 (fragment) [BFV44011.1]
  PA2024_06530 (fragment) [BFV44010.1]
  PA2024_06520 (fragment) [BFV44009.1]
GT30
  PA2024_08070 (fragment) [BFV44164.1]
  PA2024_08080 (fragment) [BFV44165.1]
GT35
  PA2024_52690 (fragment) [BFV48626.1]
GT51
  PA2024_43110 [BFV47668.1]
  PA2024_36910 (fragment) [BFV47048.1]
GT81
  PA2024_53470 [BFV48704.1]
GT119
  PA2024_30910 (fragment) [BFV46448.1]
  PA2024_30900 (fragment) [BFV46447.1]
  PA2024_06500 (fragment) [BFV44007.1]
  PA2024_06510 (fragment) [BFV44008.1]
GTnc
  PA2024_44050 [BFV47762.1]
PL1
  PA2024_34950 (fragment) [BFV46852.1]
  PA2024_28050 (fragment) [BFV46162.1]
  PA2024_28090 (fragment) [BFV46166.1]
  PA2024_28040 (fragment) [BFV46161.1]
CE8+PL1
  PA2024_28080 (fragment) [BFV46165.1]
CE9
  PA2024_19570 (Naga_1) (fragment) [BFV45314.1]
  PA2024_62560 (Naga_2) [BFV49613.1]
CE11
  PA2024_06640 (fragment) [BFV44021.1]
  PA2024_06630 (fragment) [BFV44020.1]
CE12
  PA2024_54230 (fragment) [BFV48780.1]
  PA2024_54220 (fragment) [BFV48779.1]
AA10+CBM5
  PA2024_57840 [BFV49141.1]
CBM5+GH18
  PA2024_57860 (fragment) [BFV49143.1]
CBM13
  PA2024_36110 (fragment) [BFV46968.1]
CBM35+CBM35+CBM35+GH87
  PA2024_34350 [BFV46792.1]
CBM40+CBMnc
  PA2024_62590 [BFV49616.1]
CBM48+GH13
  PA2024_52730 (fragment) [BFV48630.1]
CBM50
  PA2024_45640 (fragment) [BFV47921.1]
  PA2024_00400 [BFV43397.1]
CBM50+CBM50
  PA2024_48960 [BFV48253.1]
CBM50+CBM50+CBM50
  PA2024_30270 [BFV46384.1]
CBM73
  PA2024_48000 (fragment) [BFV48157.1]

This is Pseudoalteromonas sp. TO-2024.